Virion - Hepatitis viruses - Acanthaster planci (crown-of-thorns starfish)
KEGG pathway aplc03272
Organism: Acanthaster planci (crown-of-thorns starfish) (Eukaryotes > Animals > other Deuterostomes > Echinoderms)
The steps and any description are KEGG's general ones. This genome's genes are matched to them by orthology.
Class: Genetic Information Processing > Information processing in viruses

[Genes]
  110986156: epidermal growth factor receptor-like [K04361; EC 2.7.10.1]
  110986431: epidermal growth factor receptor-like isoform X1 [K04361; EC 2.7.10.1]
  110976726: scavenger receptor class
  110976762: scavenger receptor class
  110975036: CD63 antigen-like isoform X1 [K06508]
  110975503: CD81 antigen-like [K06508]
  110976147: programmed cell death 6-interacting protein-like isoform X1 [K12200]
  ist1 (110982176): IST1 homolog isoform X1 [K19476]
  110975658: charged multivesicular body protein 1a-like [K12197]
  110989138: charged multivesicular body protein 1b-like [K12197]
  110981348: charged multivesicular body protein 4b-like [K12194]
  110983371: charged multivesicular body protein 7-like [K15053]
  110977332: vacuolar protein sorting-associated protein 4B-like isoform X1 [K12196]
  110981358: vacuolar protein sorting-associated protein 4A-like [K12196]
  110973025: 23 kDa integral membrane protein-like [K06497]
  110991084: CD63 antigen-like [K06497]
  110976590: tumor susceptibility gene 101 protein-like isoform X1 [K12183]
